Protein sumoylation in Chelydra serpentina

Class: Protein modification. Proteins placed by automatic annotation (unreviewed entries).

Other members. Genes: ENSCSRG00000001030.1 (A0A8C3RP32), ENSCSRG00000006056.1 (A0A8C3S3H8), ENSCSRG00000006658.1 (A0A8C3S5J2), ENSCSRG00000009776.1 (A0A8C3SF12), ENSCSRG00000015277.1 (A0A8C3SXA9), ENSCSRG00000016081.1 (A0A8C3SXV7)
